Pathway: Vitamin B6 metabolism - Pseudarthrobacter oxydans
KEGG pathway pok00750
Organism: Pseudarthrobacter oxydans (Prokaryotes > Bacteria > Actinomycetota > Pseudarthrobacter)
The steps and any description are KEGG's general ones. This genome's genes are matched to them by orthology.
Class: Metabolism > Metabolism of cofactors and vitamins

Reactions
2-Oxo-3-hydroxy-4-phosphobutanoate <=> O-Phospho-4-hydroxy-L-threonine. O-Phospho-4-hydroxy-L-threonine + 2-Oxoglutarate <=> 2-Oxo-3-hydroxy-4-phosphobutanoate + L-Glutamate (R05085, EC 2.6.1.52). Catalysed by phosphoserine aminotransferase: serC (SMD14_04075).
Pyridoxine phosphate => Pyridoxal phosphate. Pyridoxine phosphate + Oxygen <=> Hydrogen peroxide + Pyridoxal phosphate (R00278, EC 1.4.3.5). Catalysed by pyridoxamine 5'-phosphate oxidase: SMD14_07695.
D-Ribose 5-phosphate + D-Glyceraldehyde 3-phosphate + L-Glutamine => Pyridoxal phosphate. D-Ribose 5-phosphate + D-Glyceraldehyde 3-phosphate + L-Glutamine <=> Pyridoxal phosphate + L-Glutamate + 3 H2O + Orthophosphate (R10089, EC 4.3.3.6). Catalysed by pyridoxal 5'-phosphate synthase pdxS subunit: pdxS (SMD14_00240), pdxS (SMD14_10880); pyridoxal 5'-phosphate synthase pdxT subunit: pdxT (SMD14_10850).
O-Phospho-4-hydroxy-L-threonine => 4-Hydroxy-L-threonine. O-Phospho-4-hydroxy-L-threonine + H2O <=> 4-Hydroxy-L-threonine + Orthophosphate (R05086, EC 4.2.3.1). Catalysed by threonine synthase: thrC (SMD14_12705).
Pyridoxine <=> Pyridoxal. Pyridoxine + NADP+ <=> Pyridoxal + NADPH + H+ (R01708, EC 1.1.1.65). Catalysed by pyridoxine 4-dehydrogenase: SMD14_19075.
Pyridoxal => Pyridoxal phosphate. ATP + Pyridoxal <=> ADP + Pyridoxal phosphate (R00174, EC 2.7.1.35). Catalysed by pyridoxine kinase: SMD14_03145.
Pyridoxine <=> Pyridoxal. Pyridoxine + Oxygen <=> Pyridoxal + Hydrogen peroxide (R01711, EC 1.4.3.5). Catalysed by pyridoxamine 5'-phosphate oxidase: SMD14_07695.
Pyridoxine => Pyridoxine phosphate. ATP + Pyridoxine <=> ADP + Pyridoxine phosphate (R01909, EC 2.7.1.35). Catalysed by pyridoxine kinase: SMD14_03145.
Pyridoxamine phosphate => Pyridoxal phosphate. Pyridoxamine phosphate + H2O + Oxygen <=> Pyridoxal phosphate + Ammonia + Hydrogen peroxide (R00277, EC 1.4.3.5). Catalysed by pyridoxamine 5'-phosphate oxidase: SMD14_07695.
Pyridoxamine <=> Pyridoxal. Pyridoxamine + H2O + Oxygen <=> Pyridoxal + Ammonia + Hydrogen peroxide (R01710, EC 1.4.3.5). Catalysed by pyridoxamine 5'-phosphate oxidase: SMD14_07695.
Pyridoxamine => Pyridoxamine phosphate. ATP + Pyridoxamine <=> ADP + Pyridoxamine phosphate (R02493, EC 2.7.1.35). Catalysed by pyridoxine kinase: SMD14_03145.

Modules complete in this genome
Pyridoxal phosphate biosynthesis, R5P + glyceraldehyde-3P + glutamine => pyridoxal-P (M00916)
